EMBL GEMs Terracidiphilus gabretensis S55: Transport, Outer Membrane Porin
Organism: Terracidiphilus gabretensis S55
69 reactions and 3 genes.
The model file names no subsystems; reactions are grouped by the subsystem or pathway that their identifiers have in BiGG, VMH, KEGG or MetaCyc, so a group may be only a fragment of its pathway.

- 3 Hydroxyphenylacetic acid [extracellular space] <-> 3 Hydroxyphenylacetic acid [periplasm]. 3 hydroxyphenylacetic acid transport via diffusion extracellular to periplasm, encoded by WP_082661560.1.
- Acetate [extracellular space] <-> Acetate [periplasm]. Acetate transport via diffusion (extracellular to periplasm), encoded by WP_058185399.1 or WP_082661610.1.
- Adenine [extracellular space] <-> Adenine [periplasm]. Adenine transport via diffusion (extracellular to periplasm), no gene assigned.
- N-Acetyl-D-glucosamine(anhydrous)N-Acetylmuramic acid [extracellular space] <-> N-Acetyl-D-glucosamine(anhydrous)N-Acetylmuramic acid [periplasm]. GlcNAc-anhMurNAc transport via diffusion (extracellular to periplasm), no gene assigned.
- L-Arginine [extracellular space] <-> L-Arginine [periplasm]. L-arginine transport via diffusion (extracellular to periplasm), no gene assigned.
- L-Aspartate [extracellular space] <-> L-Aspartate [periplasm]. L-aspartate transport via diffusion (extracellular to periplasm), no gene assigned.
- Butyrate (n-C4:0) [extracellular space] <-> Butyrate (n-C4:0) [periplasm]. Butyrate transport via diffusion (extracellular to periplasm), encoded by WP_058185399.1 or WP_082661610.1.
- Calcium [extracellular space] <-> Calcium [periplasm]. Calcium (Ca+2) transport via diffusion (extracellular to periplasm) (EC 3.6.3.8), encoded by WP_058185399.1 or WP_082661610.1.
- Cadmium [extracellular space] <-> Cadmium [periplasm]. Cadmium (Cd+2) transport via diffusion (extracellular to periplasm), encoded by WP_058185399.1 or WP_082661610.1.
- Cellobiose [extracellular space] <-> Cellobiose [periplasm]. Cellobiose transport transport via diffusion extracellular to periplasm, encoded by WP_082661560.1.
- Cellobiose [periplasm] -> Cellobiose [cytosol]. Cellobiose transport via permease, no gene assigned.
- Chloride [extracellular space] <-> Chloride [periplasm]. Chloride (Cl-1) transport via diffusion (extracellular to periplasm), encoded by WP_058185399.1 or WP_082661610.1.
- CO2 [extracellular space] <-> CO2 [periplasm]. CO2 transport via diffusion (extracellular to periplasm), encoded by WP_058185399.1 or WP_082661610.1.
- Co2+ [extracellular space] <-> Co2+ [periplasm]. Cobalt (Co+2) transport via diffusion (extracellular to periplasm), encoded by WP_058185399.1 or WP_082661610.1.
- L-Carnitine [extracellular space] <-> L-Carnitine [periplasm]. L-carnitine transport via diffusion (extracellular to periplasm), no gene assigned.
- Cu2+ [extracellular space] <-> Cu2+ [periplasm]. Copper (Cu+2) transport via diffusion (extracellular to periplasm), encoded by WP_058185399.1 or WP_082661610.1.
- Cu+ [extracellular space] <-> Cu+ [periplasm]. Copper (Cu+1) transport via diffusion (extracellular to periplasm), encoded by WP_058185399.1 or WP_082661610.1.
- L-Cysteine [extracellular space] <-> L-Cysteine [periplasm]. L-cysteine transport via diffusion (extracellular to periplasm), no gene assigned.
- D Arabinose [extracellular space] <-> D Arabinose [periplasm]. D-arabinose transport via diffusion (extracellular to periplasm), encoded by WP_082661560.1.
- Ethanol [extracellular space] <-> Ethanol [periplasm]. Ethanol transport via diffusion (extracellular to periplasm), encoded by WP_058185399.1 or WP_082661610.1.
- Fe2+ [extracellular space] <-> Fe2+ [periplasm]. Iron (II) transport via diffusion (extracellular to periplasm), encoded by WP_058185399.1 or WP_082661610.1.
- Fe3+ [extracellular space] <-> Fe3+ [periplasm]. Iron (III) transport via diffusion (extracellular to periplasm), encoded by WP_058185399.1 or WP_082661610.1.
- Formate [extracellular space] <-> Formate [periplasm]. Formate transport via diffusion (extracellular to periplasm), encoded by WP_058185399.1 or WP_082661610.1.
- L-Fucose [extracellular space] <-> L-Fucose [periplasm]. L-fucose transport via diffusion (extracellular to periplasm), no gene assigned.
- Fumarate [extracellular space] <-> Fumarate [periplasm]. Fumarate transport via diffusion (extracellular to periplasm), no gene assigned.
- Sn-Glycero-3-phosphoethanolamine [extracellular space] <-> Sn-Glycero-3-phosphoethanolamine [periplasm]. Glycero-3-phosphoethanolamine transport via diffusion (extracellular to periplasm), no gene assigned.
- D-Galacturonate [extracellular space] <-> D-Galacturonate [periplasm]. D-galacturonate transport via diffusion (extracellular to periplasm), encoded by WP_058185399.1 or WP_082661610.1.
- D-Glucuronate [extracellular space] <-> D-Glucuronate [periplasm]. D-glucuronat transport via diffusion (extracellular to periplasm), encoded by WP_058185399.1 or WP_082661610.1.
- Glycerol 3-phosphate [extracellular space] <-> Glycerol 3-phosphate [periplasm]. Glycerol-3-phosphate transport via diffusion (extracellular to periplasm), no gene assigned.
- Glycerol [extracellular space] <-> Glycerol [periplasm]. Glycerol transport via diffusion (extracellular to periplasm), encoded by WP_058185399.1 or WP_082661610.1.
- Reduced glutathione [extracellular space] <-> Reduced glutathione [periplasm]. Glutathione transport via diffusion (extracellular to periplasm), no gene assigned.
- H2O [extracellular space] <-> H2O [periplasm]. H2O transport via diffusion (extracellular to periplasm), encoded by WP_058185399.1 or WP_082661610.1 (can also be spontaneous).
- Hydrogen sulfide [extracellular space] <-> Hydrogen sulfide [periplasm]. H2s transport via diffusion (extracellular to periplasm), no gene assigned.
- H2 [extracellular space] <-> H2 [periplasm]. Hydrogen transport via diffusion (extracellular to periplasm), encoded by WP_058185399.1 or WP_082661610.1.
- H+ [extracellular space] <-> H+ [periplasm]. Proton transport via diffusion (extracellular to periplasm), encoded by WP_058185399.1 or WP_082661610.1.
- Hypoxanthine [extracellular space] <-> Hypoxanthine [periplasm]. Hypoxanthine transport via diffusion (extracellular to periplasm), encoded by WP_058185399.1 or WP_082661610.1.
- L-Isoleucine [extracellular space] <-> L-Isoleucine [periplasm]. L-isoleucine transport via diffusion (extracellular to periplasm), encoded by WP_058185399.1 or WP_082661610.1.
- Potassium [extracellular space] <-> Potassium [periplasm]. Potassium transport via diffusion (extracellular to periplasm), encoded by WP_058185399.1 or WP_082661610.1.
- Lactose [extracellular space] <-> Lactose [periplasm]. Lactose transport via diffusion (extracellular to periplasm), no gene assigned.
- L-Leucine [extracellular space] <-> L-Leucine [periplasm]. L-leucine transport via diffusion (extracellular to periplasm), encoded by WP_058185399.1 or WP_082661610.1.
- L-Lyxose [extracellular space] <-> L-Lyxose [periplasm]. L-Lyxose transport via diffusion (extracellular to periplasm), no gene assigned.
- Methanol [extracellular space] <-> Methanol [periplasm]. Methanol transport via diffusion (extracellular to periplasm), encoded by WP_058185399.1 or WP_082661610.1.
- Magnesium [extracellular space] <-> Magnesium [periplasm]. Magnesium (Mg+2) transport via diffusion (extracellular to periplasm), encoded by WP_058185399.1 or WP_082661610.1.
- Mn2+ [extracellular space] <-> Mn2+ [periplasm]. Manganese (Mn+2) transport via diffusion (extracellular to periplasm), encoded by WP_058185399.1 or WP_082661610.1.
- Sodium [extracellular space] <-> Sodium [periplasm]. Sodium transport via diffusion (extracellular to periplasm), encoded by WP_058185399.1 or WP_082661610.1.
- Ammonium [extracellular space] <-> Ammonium [periplasm]. Ammonia transport via diffusion (extracellular to periplasm), encoded by WP_058185399.1 or WP_082661610.1 (can also be spontaneous).
- Nickel [extracellular space] <-> Nickel [periplasm]. Nickel transport via diffusion (extracellular to periplasm), encoded by WP_058185399.1 or WP_082661610.1.
- NMN [extracellular space] <-> NMN [periplasm]. NMN transport via diffusion (extracellular to periplasm), no gene assigned.
- Nitrite [extracellular space] <-> Nitrite [periplasm]. Nitrite transport via diffusion (extracellular to periplasm), encoded by WP_058185399.1 or WP_082661610.1.
- Nitrate [extracellular space] <-> Nitrate [periplasm]. Nitrate transport via diffusion (extracellular to periplasm), encoded by WP_058185399.1 or WP_082661610.1.
- Oxaloacetate [extracellular space] <-> Oxaloacetate [periplasm]. Oxaloacetate transport via diffusion extracellular to periplasm (EC 5.3.2.2), no gene assigned.
- Orotate [extracellular space] <-> Orotate [periplasm]. Orotate transport via diffusion (extracellular to periplasm), no gene assigned.
- L-Phenylalanine [extracellular space] <-> L-Phenylalanine [periplasm]. L-phenylalanine transport via diffusion (extracellular to periplasm), no gene assigned.
- Phosphate [extracellular space] <-> Phosphate [periplasm]. Phosphate transport via diffusion (extracellular to periplasm), encoded by WP_058185399.1 or WP_082661610.1.
- Propionate (n-C3:0) [extracellular space] <-> Propionate (n-C3:0) [periplasm]. Propionate transport via diffusion, encoded by WP_058185399.1 or WP_082661610.1.
- Pyruvate [extracellular space] <-> Pyruvate [periplasm]. Pyruvate transport via diffusion (extracellular to periplasm), encoded by WP_058185399.1 or WP_082661610.1.
- Raffinose [extracellular space] <-> Raffinose [periplasm]. Raffinose transport transport via diffusion extracellular to periplasm, encoded by WP_082661560.1.
- L-Rhamnose [extracellular space] <-> L-Rhamnose [periplasm]. L-rhamnose transport via diffusion (extracellular to periplasm), no gene assigned.
- Shikimate [extracellular space] <-> Shikimate [periplasm]. Shikimate transport via diffusion (extracellular to periplasm), no gene assigned.
- Sulfite [extracellular space] <-> Sulfite [periplasm]. Sulfite transport via diffusion (extracellular to periplasm), encoded by WP_058185399.1 or WP_082661610.1.
- Sulfate [extracellular space] <-> Sulfate [periplasm]. Sulfate transport via diffusion (extracellular to periplasm), encoded by WP_058185399.1 or WP_082661610.1.
- Succinate [extracellular space] <-> Succinate [periplasm]. Succinate transport via diffusion (extracellular to periplasm), no gene assigned.
- D-tartrate [extracellular space] <-> D-tartrate [periplasm]. D-tartrate transport via diffusion (extracellular to periplasm), no gene assigned.
- Taurine [extracellular space] <-> Taurine [periplasm]. Taurine transport via diffusion (extracellular to periplasm), encoded by WP_058185399.1 or WP_082661610.1.
- Trehalose [extracellular space] <-> Trehalose [periplasm]. Trehalose transport via diffusion (extracellular to periplasm), no gene assigned.
- Thiosulfate [extracellular space] <-> Thiosulfate [periplasm]. Thiosulfate transport via diffusion (extracellular to periplasm), encoded by WP_058185399.1 or WP_082661610.1.
- L-Valine [extracellular space] <-> L-Valine [periplasm]. L-valine transport via diffusion (extracellular to periplasm), encoded by WP_058185399.1 or WP_082661610.1.
- D-Xylose [extracellular space] <-> D-Xylose [periplasm]. D-xylose transport via diffusion (extracellular to periplasm), no gene assigned.
- Zinc [extracellular space] <-> Zinc [periplasm]. Zinc (Zn+2) transport via diffusion (extracellular to periplasm), encoded by WP_058185399.1 or WP_082661610.1.

Genes: WP_082661560.1, WP_058185399.1, WP_082661610.1